Pathway: Folate transport and metabolism - Anabaenopsis elenkinii
KEGG pathway aee04981
Organism: Anabaenopsis elenkinii (Prokaryotes > Bacteria > Cyanobacteriota > Anabaenopsis)
Derived from the reference map by orthology, which does not show that the pathway is active here.
Class: Organismal Systems > Digestive system

Genes
* IM676_11605: 5-formyltetrahydrofolate cyclo-ligase [K01934; EC 6.3.3.2]
* IM676_04235: serine hydroxymethyltransferase [K00600; EC 2.1.2.1]
* metH (IM676_03355): methionine synthase [K00548; EC 2.1.1.13]
